L-arginine biosynthesis I (via L-ornithine) in Chordaria linearis
Subsystem of phaeogem Chordaria linearis, a genome-scale metabolic model of Chordaria linearis. It holds 4 reactions and 9 genes.

reaction | equation | compartment | EC | gene rule | PMID
Carbon-dioxide:L-glutamine amido-ligase (ADP-forming, | 2 ATP + L-glutamine + hydrogencarbonate + H2O → L-glutamate + carbamoyl phosphate + 2 ADP + phosphate + 2 H+ | cytosol | - | (C_linearis_contig24_6071_1) or (C_linearis_contig2_4762_1) or (C_linearis_contig7_14622_1) or (C_linearis_contig34_8858_1) or (C_linearis_contig67_14033_1) | -
Carbamoyl-phosphate:L-ornithine carbamoyltransferase | L-ornithine + carbamoyl phosphate ⇌ H+ + L-citrulline + phosphate | cytosol | - | (C_linearis_contig5_11637_1) or (C_linearis_contig1_168_1) | -
L-Citrulline:L-aspartate ligase (AMP-forming) | L-aspartate + L-citrulline + ATP → H+ + L-arginino-succinate + diphosphate + AMP | cytosol | - | C_linearis_contig112_1534_1 | -
N-(L-Argininosuccinate) arginie-lyase | L-arginino-succinate ⇌ L-arginine + fumarate | cytosol | - | C_linearis_contig15_3060_1 | -